Organism: Haloactinopolyspora alba. Proteins placed by automatic annotation (unreviewed entries).

Member: D-alanine--D-alanine ligase (EC 6.3.2.4). Genes: ddl (CLV30_114121, A0A2P8DW12), ddl (CLV30_10358, A0A2P8E929)
  2 D-alanine + ATP = D-alanyl-D-alanine + ADP + phosphate + H(+) [RHEA:11224]
Member: UDP-N-acetylmuramate dehydrogenase (EC 1.3.1.98). Genes: murB (CLV30_11899, A0A2P8DPP7)
  UDP-N-acetyl-alpha-D-muramate + NADP(+) = UDP-N-acetyl-3-O-(1-carboxyvinyl)-alpha-D-glucosamine + NADPH + H(+) [RHEA:12248]
Member: glutamate racemase (EC 5.1.1.3). Genes: murI (CLV30_1236, A0A2P8DIZ7)
  L-glutamate = D-glutamate [RHEA:12813]
Member: UDP-N-acetylmuramoyl-L-alanine--D-glutamate ligase (EC 6.3.2.9). Genes: murD (CLV30_106230, A0A2P8E436)
  UDP-N-acetyl-alpha-D-muramoyl-L-alanine + D-glutamate + ATP = UDP-N-acetyl-alpha-D-muramoyl-L-alanyl-D-glutamate + ADP + phosphate + H(+) [RHEA:16429]
Member: UDP-N-acetylglucosamine 1-carboxyvinyltransferase (EC 2.5.1.7). Genes: murA (CLV30_102102, A0A2P8EB70)
  phosphoenolpyruvate + UDP-N-acetyl-alpha-D-glucosamine = UDP-N-acetyl-3-O-(1-carboxyvinyl)-alpha-D-glucosamine + phosphate [RHEA:18681]
Member: UDP-N-acetylmuramate--L-alanine ligase (EC 6.3.2.8). Genes: murC (CLV30_106227, A0A2P8E446)
  UDP-N-acetyl-alpha-D-muramate + L-alanine + ATP = UDP-N-acetyl-alpha-D-muramoyl-L-alanine + ADP + phosphate + H(+) [RHEA:23372]
Member: UDP-N-acetylmuramoyl-L-alanyl-D-glutamate--2,6-diaminopimelate ligase (EC 6.3.2.13). Genes: murE (CLV30_106233, A0A2P8E485)
  UDP-N-acetyl-alpha-D-muramoyl-L-alanyl-D-glutamate + meso-2,6-diaminopimelate + ATP = UDP-N-acetyl-alpha-D-muramoyl-L-alanyl-gamma-D-glutamyl-meso-2,6-diaminopimelate + ADP + phosphate + H(+) [RHEA:23676]
Member: UDP-N-acetylmuramoyl-tripeptide--D-alanyl-D-alanine ligase (EC 6.3.2.10). Genes: murF (CLV30_106232, A0A2P8E437)
  D-alanyl-D-alanine + UDP-N-acetyl-alpha-D-muramoyl-L-alanyl-gamma-D-glutamyl-meso-2,6-diaminopimelate + ATP = UDP-N-acetyl-alpha-D-muramoyl-L-alanyl-gamma-D-glutamyl-meso-2,6-diaminopimeloyl-D-alanyl-D-alanine + ADP + phosphate + H(+) [RHEA:28374]
Member: phospho-N-acetylmuramoyl-pentapeptide-transferase (EC 2.7.8.13). Genes: mraY (CLV30_106231, A0A2P8E419)
  UDP-N-acetyl-alpha-D-muramoyl-L-alanyl-gamma-D-glutamyl-meso-2,6-diaminopimeloyl-D-alanyl-D-alanine + di-trans,octa-cis-undecaprenyl phosphate = di-trans,octa-cis-undecaprenyl diphospho-N-acetyl-alpha-D-muramoyl-L-alanyl-D-glutamyl-meso-2,6-diaminopimeloyl-D-alanyl-D-alanine + UMP [RHEA:28386]
Member: undecaprenyldiphospho-muramoylpentapeptide beta-N-acetylglucosaminyltransferase (EC 2.4.1.227). Genes: murG (CLV30_106228, A0A2P8E421)
  di-trans,octa-cis-undecaprenyl diphospho-N-acetyl-alpha-D-muramoyl-L-alanyl-D-glutamyl-meso-2,6-diaminopimeloyl-D-alanyl-D-alanine + UDP-N-acetyl-alpha-D-glucosamine = di-trans,octa-cis-undecaprenyl diphospho-[N-acetyl-alpha-D-glucosaminyl-(1->4)]-N-acetyl-alpha-D-muramoyl-L-alanyl-D-glutamyl-meso-2,6-diaminopimeloyl-D-alanyl-D-alanine + UDP + H(+) [RHEA:31227]
Other members. Genes: CLV30_112134 (A0A2P8DXE5), CLV30_110126 (A0A2P8DZ26), CLV30_104331 (A0A2P8E7M4)

Pathway: peptidoglycan biosynthesis (cell wall biogenesis) in Haloactinopolyspora alba.
